A KEGG organism pathway
Organism: Solidesulfovibrio sp. DCME (Prokaryotes > Bacteria > Thermodesulfobacteriota > Solidesulfovibrio)
Derived from the reference map by orthology, which does not show that the pathway is active here.
Only part of this genome's gene assignments is listed here.

Genes:
dnaK (ACP59X_13870): molecular chaperone DnaK [K04043]
groL (ACP59X_22415): chaperonin GroEL [K04077; EC 5.6.1.7]

The pathway described above: Integrated stress response (ISR) signaling pathway - Solidesulfovibrio sp. DCME
KEGG pathway soli04156
Class: Cellular Processes > Cell growth and death
